One subsystem of EMBL GEMs Winogradskyella jejuensis DSM 25330, a genome-scale metabolic model of Winogradskyella jejuensis DSM 25330: 31 reactions and 10 genes.
The model file names no subsystems; reactions are grouped by the subsystem or pathway that their identifiers have in BiGG, VMH, KEGG or MetaCyc, so a group may be only a fragment of its pathway.

- 4-Aminobutanoate [extracellular space] + H+ [extracellular space] <=> 4-Aminobutanoate [cytosol] + H+ [cytosol]. 4 aminobutyrate reversible transport in via proton symport, no gene assigned.
- Acetoacetate [extracellular space] + H+ [extracellular space] <=> Acetoacetate [cytosol] + H+ [cytosol]. Acetoacetate transport via proton symport, encoded by WP_073087076.1.
- Acetaldehyde [extracellular space] <=> Acetaldehyde [cytosol]. Acetaldehyde reversible transport, spontaneous (no gene).
- L-Alanine [extracellular space] + H+ [extracellular space] <=> L-Alanine [cytosol] + H+ [cytosol]. L alanine reversible transport via proton symport, encoded by WP_073086944.1.
- L-Alanine [extracellular space] + Sodium [extracellular space] => L-Alanine [cytosol] + Sodium [cytosol]. Alanine-Sodium symporter, encoded by WP_073086944.1.
- L-Arginine [extracellular space] <=> L-Arginine [cytosol]. ARGtiDF, no gene assigned.
- Butyrate (n-C4:0) [extracellular space] + H+ [extracellular space] <=> Butyrate (n-C4:0) [cytosol] + H+ [cytosol]. Butyrate transport via proton symport, reversible, encoded by WP_073087076.1.
- Benzoate [extracellular space] <=> Benzoate [cytosol]. Benzoate transport (diffusion), spontaneous (no gene).
- CO2 [extracellular space] <=> CO2 [cytosol]. CO2 transporter via diffusion, spontaneous (no gene).
- Deoxyadenosine [extracellular space] + H+ [extracellular space] => Deoxyadenosine [cytosol] + H+ [cytosol]. Deoxyadenosine transport in via proton symport, encoded by WP_073082936.1.
- Deoxycytidine [extracellular space] + H+ [extracellular space] => Deoxycytidine [cytosol] + H+ [cytosol]. Deoxycytidine transport in via proton symport, encoded by WP_073082936.1.
- Deoxyuridine [extracellular space] + H+ [extracellular space] => Deoxyuridine [cytosol] + H+ [cytosol]. Deoxyuridine transport in via proton symport, encoded by WP_073082936.1.
- D-Glucose [extracellular space] + H+ [extracellular space] => D-Glucose [cytosol] + H+ [cytosol]. D-glucose transport in via proton symport, encoded by WP_073083269.1.
- D-Glyceraldehyde [extracellular space] <=> D-Glyceraldehyde [cytosol]. Glyceraldehyde facilitated diffusion, no gene assigned.
- Glycolate [extracellular space] + H+ [extracellular space] <=> Glycolate [cytosol] + H+ [cytosol]. Glycolate transport via proton symport, reversible, no gene assigned.
- Glycine [extracellular space] + H+ [extracellular space] <=> Glycine [cytosol] + H+ [cytosol]. Glycine reversible transport via proton symport, encoded by WP_073086944.1.
- H2O [extracellular space] <=> H2O [cytosol]. H2O transport via diffusion, spontaneous (no gene).
- Hydrogen sulfide [extracellular space] <=> Hydrogen sulfide [cytosol]. H2St, spontaneous (no gene).
- H+ [extracellular space] + Potassium [extracellular space] => H+ [cytosol] + Potassium [cytosol]. Potassium reversible transport  via proton symport, encoded by WP_073085122.1 or WP_083573301.1.
- H+ [extracellular space] + Melibiose [extracellular space] => H+ [cytosol] + Melibiose [cytosol]. Melibiose transport in via symport, no gene assigned.
- Sodium [cytosol] + H+ [extracellular space] => H+ [cytosol] + Sodium [extracellular space]. Sodium proton antiporter  HNA is 11, encoded by WP_073086123.1.
- Ammonium [extracellular space] <=> Ammonium [cytosol]. Ammonia reversible transport, encoded by WP_073086543.1 (can also be spontaneous).
- O2 [extracellular space] <=> O2 [cytosol]. O2 transport  diffusion, spontaneous (no gene).
- H+ [extracellular space] + Phosphate [extracellular space] <=> H+ [cytosol] + Phosphate [cytosol]. Phosphate reversible transport via symport, encoded by WP_073082642.1.
- Ornithine [cytosol] + Putrescine [extracellular space] <=> Putrescine [cytosol] + Ornithine [extracellular space]. Putrescine/ornithine antiporter, no gene assigned.
- Pyridoxine [extracellular space] <=> Pyridoxine [cytosol]. Pyridoxine transport via diffusion, no gene assigned.
- 2 Sodium [extracellular space] + Sulfate [extracellular space] => 2 Sodium [cytosol] + Sulfate [cytosol]. SO4t4 2, encoded by WP_073087206.1.
- H+ [extracellular space] + Thiamin [extracellular space] => H+ [cytosol] + Thiamin [cytosol]. Thiamine transport in via proton symport, no gene assigned.
- Urea [extracellular space] <=> Urea [cytosol]. Urea transport via facilitate diffusion, no gene assigned.
- H+ [extracellular space] + Uridine [extracellular space] => H+ [cytosol] + Uridine [cytosol]. Uridine transport in via proton symport, encoded by WP_073082936.1.
- Xanthine [extracellular space] <=> Xanthine [cytosol]. Xanthine reversible transport, no gene assigned.

Genes: WP_073087076.1, WP_073086944.1, WP_073082936.1, WP_073083269.1, WP_073085122.1, WP_083573301.1, WP_073086123.1, WP_073086543.1, WP_073082642.1, WP_073087206.1

Subsystem: Transport, extracellular